Organism: Arabidopsis thaliana
Source: PlantRegMap
Method: promoter motif matches that lie in conserved elements or pass the FunTFBS conservation filter

Targets with a functional binding site (FunTFBS) (52):
AT1G63560, NAC007, AT4G18580, AT1G66490, AT4G26470, AT1G13930, AT2G34820, LIL3:1, AT2G30940, AT1G45010, AT1G51610, PHOS32, AT2G24510, SDG11, AT1G45000, AT3G51110, AT2G35050, AT2G35040, AT4G01960, AT3G25720, TBL36, AT4G29070, AT3G25719, AT3G57250, AT2G17060,
AT5G18610, ALG12, MAGO, ALIS1, OPT5, GSL11, AT5G57130, AT1G48730, MIR168a, IDD1, AT5G25580, AT1G21140, AT3G15610, AT1G51120, BAS1, AT5G02950, AT1G52180, AT4G39195, RAN1, AT2G44430, MYB3R-4, QKY, AT1G05920, Hsp70-15, AT2G23680,
AT4G18590, AT1G51355

Targets with a motif in a conserved element (249):
AAP3, ABI3, ANAC087, APL4, ARF16, ARF19, AT1G02380, AT1G03040, AT1G03365, AT1G03960, AT1G04030, AT1G04150, AT1G09460, AT1G13195, AT1G13920, AT1G14460, AT1G23460, AT1G24040, AT1G24050, AT1G26800, AT1G28080, AT1G31772, AT1G35490, AT1G54460, AT1G55340,
AT1G60060, AT1G60670, AT1G63535, AT1G65900, AT1G68330, AT1G71840, AT1G76880, AT1G77220, AT1G77460, AT2G01210, AT2G01275, AT2G01460, AT2G01990, AT2G07599, AT2G07762, AT2G07763, AT2G18150, AT2G18610, AT2G18910, AT2G24230, AT2G28315, AT2G30700, AT2G32000, AT2G32905, AT2G33220,
AT2G36571, AT2G42110, AT2G46780, AT3G01185, AT3G01310, AT3G02360, AT3G04140, AT3G04860, AT3G06545, AT3G07720, AT3G07750, AT3G08600, AT3G15680, AT3G15800, AT3G24870, AT3G25590, AT3G26020, AT3G26040, AT3G44220, AT3G45830, AT3G47400, AT3G50880, AT3G51760, AT3G57940, AT3G59695,
AT3G60690, AT3G61310, AT3G62422, AT4G00940, AT4G02170, AT4G11020, AT4G11440, AT4G14320, AT4G14330, AT4G15140, AT4G16840, AT4G19050, AT4G19460, AT4G22350, AT4G22360, AT4G22770, AT4G22990, AT4G25370, AT4G29240, AT4G31000, AT4G31320, AT4G32000, AT4G32190, AT4G32330, AT4G33130,
AT4G35500, AT4G37550, AT4G37810, AT4G39190, AT5G01200, AT5G01720, AT5G02760, AT5G04460, AT5G05800, AT5G09240, AT5G10740, AT5G10745, AT5G11280, AT5G14940, AT5G18990, AT5G19473, AT5G22780, AT5G28150, AT5G28470, AT5G37280, AT5G37290, AT5G41100, AT5G41380, AT5G41620, AT5G45470,
AT5G48800, AT5G49350, AT5G52540, AT5G52901, AT5G56790, AT5G56940, AT5G57123, AT5G57340, AT5G60710, AT5G66050, AT5G66440, AT5G66755, AT5G67460, ATCG00610, ATCG00620, ATCG00910, ATCG00920, ATCG01210, ATCG01220, ATCRT1, ATG18H, ATH1, ATL4H, ATMG00350, ATMG00360,
ATMG00370, ATMG00380, ATMG01040, ATSBT5.2, ATSPS4F, BKI1, BLT, BRL1, BRL2, BZIP53, bZIP6, ccmFC, CDC48, CDF2, CKX1, CKX6, CLE19, CLE25, CLE42, CML11, COBL1, COL9, CYP707A3, CYP712A1, DREB2C,
EMB1789, EMB2799, EMS1, FAF4, FAS2, FOLK, GAMMA-TIP, GAUT14, GRF1, GSL04, HA8, HK1, HK2, JMJD5, KAN, KEA1, KICP-02, KRP6, LOB, MAKR6, MIR172e, MOB1-like, MYB59, MYB84, MYC3,
NADP-ME1, NAT12, NAT7, ndhK, NRPD1A, NTMC2T5.2, OBP2, OFP11, OFP8, OXS3, PHF1, PHT4;2, PRAF1, psaJ, PUB22, RABA1d, rpoB, RTFL10, RUL1, RVE1, SAP, SCAB1, SD2-5, SDH1-1, SDH3-1,
SEP1, SEU, SHB1, SK13, SLAH2, SP1L2, SPD1, SPDS1, SS2, ST2A, STM, SYN4, TCP24, TRM14, VPS2.3, WLIM2b, WRKY15, WRKY23, WRKY31, WSIP2, XT2, YAB3, ycf3, ZFN1

Regulon: DOF6 targets
Transcription factor gene: AT3G45610
Family: Dof
Product: Dof-type zinc finger DNA-binding family protein
